DTDP-L-rhamnose biosynthesis in Xanthomonas graminis pv. arrhenatheri LMG 727

Class: Carbohydrate biosynthesis. Proteins placed by automatic annotation (unreviewed entries).

Member: dTDP-4-dehydrorhamnose 3,5-epimerase (EC 5.1.3.13). Genes: XTALMG727_2081 (A0A0K2ZW96)
  dTDP-4-dehydro-6-deoxy-alpha-D-glucose = dTDP-4-dehydro-beta-L-rhamnose [RHEA:16969]
Member: dTDP-4-dehydrorhamnose reductase (EC 1.1.1.133). Genes: rfbD (XTALMG727_2082, A0A0K2ZPS3)
  dTDP-beta-L-rhamnose + NADP(+) = dTDP-4-dehydro-beta-L-rhamnose + NADPH + H(+) [RHEA:21796]
